Phytohormone action > salicylic acid > transport
Pisum sativum, MapMan bin assignment (PLAZA 5.0)

Identifier: 11.8.4
Parent bin: Phytohormone action > salicylic acid
Child terms with annotated genes: Phytohormone action > salicylic acid > transport > salicylic acid transporter (EDS5) (3)

Phytohormone action > salicylic acid > transport > salicylic acid transporter (EDS5) (3):
Psat7g139440 Psat7g228640 Psat7g228760
